GDP-L-fucose biosynthesis via de novo pathway in Cettia cetti

Class: Nucleotide-sugar biosynthesis. Proteins placed by automatic annotation (unreviewed entries).

Sub-pathway: GDP-L-fucose from GDP-alpha-D-mannose
Step 2 of 2: GDP-L-fucose synthase (EC 1.1.1.271). Genes: Tsta3 (CETCET_R05988, A0A7L3QU51)
  GDP-beta-L-fucose + NADP(+) = GDP-4-dehydro-alpha-D-rhamnose + NADPH + H(+) [RHEA:18885]
